EMBL GEMs Pseudoclavibacter soli DSM 23366: PHAs Metabolism
Organism: Pseudoclavibacter soli DSM 23366
8 reactions and 1 gene.
The model file names no subsystems; reactions are grouped by the subsystem or pathway that their identifiers have in BiGG, VMH, KEGG or MetaCyc, so a group may be only a fragment of its pathway.

1. 3 Hydroxyacyl ACPCoA Transacylase
   (R)-3-Hydroxydodecanoyl-[acyl-carrier protein] + CoA <-> Acyl carrier protein + (R)-3-Hydroxydodecanoyl-CoA  (cytosol)

2. 3 Hydroxyacyl ACPCoA Transacylase
   (R)-3-Hydroxytetradecanoyl-[acyl-carrier protein] + CoA <-> Acyl carrier protein + (R)-3-hydroxytetradecanoyl-coa  (cytosol)

3. 3 Hydroxyacyl ACPCoA Transacylase
   (R)-3-Hydroxyhexanoyl-[acyl-carrier protein] + CoA <-> Acyl carrier protein + (R)-Hydroxyhexanoyl-CoA  (cytosol)

4. 3 Hydroxyacyl ACPCoA Transacylase
   (R)-3-Hydroxyoctanoyl-[acyl-carrier protein] + CoA <-> Acyl carrier protein + (R)-Hydroxyoctanoyl-CoA  (cytosol)

5. 3R  3 Hydroxyacyl CoANADP oxidoreductase, EC 1.1.1.36
   3-Oxooctanoyl-CoA + H+ + NADPH <-> NADP+ + (R)-Hydroxyoctanoyl-CoA  (cytosol)
   Genes: WP_051223942.1

6. 3R  3 Hydroxyacyl CoANADP oxidoreductase, EC 1.1.1.36
   3-Oxohexanoyl-CoA + H+ + NADPH <-> NADP+ + (R)-Hydroxyhexanoyl-CoA  (cytosol)
   Genes: WP_051223942.1

7. 3R  3 Hydroxyacyl CoANADP oxidoreductase, EC 1.1.1.36
   3-Oxotetradecanoyl-CoA + H+ + NADPH <-> NADP+ + (R)-3-hydroxytetradecanoyl-coa  (cytosol)
   Genes: WP_051223942.1

8. R  Hydroxyacyl CoANADP oxidoreductase
   3-Oxododecanoyl-CoA + H+ + NADPH <-> NADP+ + (R)-3-Hydroxydodecanoyl-CoA  (cytosol)
   Genes: WP_051223942.1